Streptomycin biosynthesis - Flavobacterium ammoniigenes
KEGG pathway fan00521
Organism: Flavobacterium ammoniigenes (Prokaryotes > Bacteria > Bacteroidota > Flavobacterium)
Derived from the reference map by orthology, which does not show that the pathway is active here.
Class: Metabolism > Biosynthesis of other secondary metabolites

dTDP-L-Rha biosynthesis, Glc-1P => dTDP-L-Rha (module M00793, complete in this genome):
1. D-Glucose 1-phosphate => dTDP-glucose. dTTP + D-Glucose 1-phosphate <=> Diphosphate + dTDP-glucose (R02328, EC 2.7.7.24). Catalysed by glucose-1-phosphate thymidylyltransferase: GENT5_05320, rmlA (GENT5_10370).
2. dTDP-glucose => dTDP-4-oxo-6-deoxy-D-glucose. dTDP-glucose <=> dTDP-4-oxo-6-deoxy-D-glucose + H2O (R06513, EC 4.2.1.46). Catalysed by dTDP-glucose 4,6-dehydratase: GENT5_05540, rmlB (GENT5_10350).
3. dTDP-4-oxo-6-deoxy-D-glucose <=> dTDP-4-dehydro-beta-L-rhamnose (R06514, EC 5.1.3.13). Catalysed by dTDP-4-dehydrorhamnose 3,5-epimerase: rmlC (GENT5_10330).
4. dTDP-4-dehydro-beta-L-rhamnose => dTDP-L-rhamnose. dTDP-L-rhamnose + NADP+ <=> dTDP-4-dehydro-beta-L-rhamnose + NADPH + H+ (R02777, EC 1.1.1.133). Catalysed by dTDP-4-dehydrorhamnose reductase: GENT5_10340.

Modules complete in this genome:
  dTDP-L-Rha biosynthesis, Glc-1P => dTDP-L-Rha (M00793)
